# Benzoate degradation - Pectobacterium cacticida
KEGG pathway pcac00362
Organism: Pectobacterium cacticida (Prokaryotes > Bacteria > Enterobacteria > Pectobacterium)
Genes are placed on KEGG's reference pathway by orthology. The organism may not use every step.
Class: Metabolism > Xenobiotics biodegradation and metabolism

Reactions
* 2-Hydroxymuconate <=> gamma-Oxalocrotonate (R03966, EC 5.3.2.6). Catalysed by 4-oxalocrotonate tautomerase: OI450_03115, pptA (OI450_09445).
* Acetoacetyl-CoA => Acetyl-CoA. 2 Acetyl-CoA <=> CoA + Acetoacetyl-CoA (R00238, EC 2.3.1.9). Catalysed by acetyl-CoA C-acetyltransferase: OI450_05115.
